Organism: Faecalibacter macacae. Proteins placed by automatic annotation (unreviewed entries).

Sub-pathway: (S)-malate from isocitrate
Step 2 of 2: malate synthase (EC 2.3.3.9). Genes: aceB (EAH69_05445, A0A3L9MF82)
  glyoxylate + acetyl-CoA + H2O = (S)-malate + CoA + H(+) [RHEA:18181]

Pathway: glyoxylate cycle (carbohydrate metabolism) in Faecalibacter macacae.
